L-lysine biosynthesis via DAP pathway in Arthrobacter wenxiniae

Class: Amino-acid biosynthesis. Proteins placed by automatic annotation (unreviewed entries).

Sub-pathway: (S)-tetrahydrodipicolinate from L-aspartate
Step 1 of 4: aspartate kinase (EC 2.7.2.4). Genes: G6034_11075 (A0A7Y7IH88)
  L-aspartate + ATP = 4-phospho-L-aspartate + ADP [RHEA:23776]
Step 2 of 4: aspartate-semialdehyde dehydrogenase (EC 1.2.1.11). Genes: asd (G6034_00135, A0A7Y7IDA1)
  L-aspartate 4-semialdehyde + phosphate + NADP(+) = 4-phospho-L-aspartate + NADPH + H(+) [RHEA:24284]
Step 3 of 4: 4-hydroxy-tetrahydrodipicolinate synthase (EC 4.3.3.7). Genes: dapA (G6034_09825, A0A7Y7IH50)
  L-aspartate 4-semialdehyde + pyruvate = (2S,4S)-4-hydroxy-2,3,4,5-tetrahydrodipicolinate + H2O + H(+) [RHEA:34171]
Step 4 of 4: 4-hydroxy-tetrahydrodipicolinate reductase (EC 1.17.1.8). Genes: dapB (G6034_09810, A0A7Y7LY87)
  (S)-2,3,4,5-tetrahydrodipicolinate + NAD(+) + H2O = (2S,4S)-4-hydroxy-2,3,4,5-tetrahydrodipicolinate + NADH + H(+) [RHEA:35323]
  (S)-2,3,4,5-tetrahydrodipicolinate + NADP(+) + H2O = (2S,4S)-4-hydroxy-2,3,4,5-tetrahydrodipicolinate + NADPH + H(+) [RHEA:35331]

Sub-pathway: LL-2,6-diaminopimelate from (S)-tetrahydrodipicolinate (succinylase route)
Step 1 of 3: 2,3,4,5-tetrahydropyridine-2,6-dicarboxylate N-succinyltransferase (EC 2.3.1.117). Genes: dapD (G6034_19275, A0A7Y7IKX4)
  (S)-2,3,4,5-tetrahydrodipicolinate + succinyl-CoA + H2O = (S)-2-succinylamino-6-oxoheptanedioate + CoA [RHEA:17325]

Sub-pathway: DL-2,6-diaminopimelate from LL-2,6-diaminopimelate
Step 1 of 1: diaminopimelate epimerase (EC 5.1.1.7). Genes: dapF (G6034_09890, A0A7Y7LZZ5)
  (2S,6S)-2,6-diaminopimelate = meso-2,6-diaminopimelate [RHEA:15393]
